# Cysteine and methionine metabolism - Simonsiella muelleri
KEGG pathway smur00270
Organism: Simonsiella muelleri (Prokaryotes > Bacteria > Betaproteobacteria > Simonsiella)
The steps and any description are KEGG's general ones. This genome's genes are matched to them by orthology.
Class: Metabolism > Amino acid metabolism

Cysteine and methionine are sulfur-containing amino acids. Cysteine is synthesized from serine through different pathways in different organism groups. In bacteria and plants, cysteine is converted from serine (via acetylserine) by transfer of hydrogen sulfide. In animals, methionine-derived homocysteine is used as sulfur source and its condensation product with serine (cystathionine) is converted to cysteine. Cysteine is metabolized to pyruvate in multiple routes. Methionine is an essential amino acid, which animals cannot synthesize. In bacteria and plants, methionine is synthesized from aspartate. S-Adenosylmethionine (SAM), synthesized from methionine and ATP, is a methyl group donor in many important transfer reactions including DNA methylation for regulation of gene expression. SAM may also be used to regenerate methionine in the methionine salvage pathway.

Cysteine biosynthesis, serine => cysteine (module M00021, complete in this genome):
Step 1: L-Serine <=> O-Acetyl-L-serine. L-Serine + Acetyl-CoA <=> O-Acetyl-L-serine + CoA (R00586, EC 2.3.1.30). Catalysed by serine O-acetyltransferase: BWP33_05185.
Step 2: O-Acetyl-L-serine + Hydrogen sulfide => L-Cysteine. O-Acetyl-L-serine + Hydrogen sulfide <=> L-Cysteine + Acetate (R00897, EC 2.5.1.47). Catalysed by cysteine synthase: BWP33_10145.

Methionine biosynthesis, aspartate => homoserine => methionine (module M00017, partly present):
Step 1: L-Aspartate => 4-Phospho-L-aspartate. ATP + L-Aspartate <=> ADP + 4-Phospho-L-aspartate (R00480, EC 2.7.2.4). Catalysed by aspartate kinase: BWP33_08655.
Step 2: 4-Phospho-L-aspartate => L-Aspartate 4-semialdehyde. L-Aspartate 4-semialdehyde + Orthophosphate + NADP+ <=> 4-Phospho-L-aspartate + NADPH + H+ (R02291, EC 1.2.1.11). Catalysed by aspartate-semialdehyde dehydrogenase: BWP33_02890.
Step 3: L-Aspartate 4-semialdehyde <=> L-Homoserine. L-Homoserine + NAD+ <=> L-Aspartate 4-semialdehyde + NADH + H+ (R01773, EC 1.1.1.3). Catalysed by homoserine dehydrogenase: BWP33_02270. Alternatively: L-Homoserine + NADP+ <=> L-Aspartate 4-semialdehyde + NADPH + H+ (R01775, EC 1.1.1.3). Catalysed by homoserine dehydrogenase: BWP33_02270.
Step 4: L-Homoserine <=> O-Succinyl-L-homoserine. Succinyl-CoA + L-Homoserine <=> CoA + O-Succinyl-L-homoserine (R01777, EC 2.3.1.46). Catalysed by homoserine O-acetyltransferase/O-succinyltransferase: BWP33_09215.
Step 5: O-Succinyl-L-homoserine => L-Cystathionine. Reaction R03260. No gene is listed for this step.
Step 6: From the product of step 3: L-Homoserine => O-Phospho-L-homoserine. Reaction R01771. No gene is listed for this step.
Step 7: O-Phospho-L-homoserine => L-Cystathionine. Reaction R13363. No gene is listed for this step.
Step 8: L-Cystathionine => L-Homocysteine. L-Cystathionine + H2O <=> L-Homocysteine + Ammonia + Pyruvate (R01286, EC 4.4.1.13). Catalysed by cysteine-S-conjugate beta-lyase: BWP33_10625.
Step 9: L-Homocysteine => L-Methionine. 5-Methyltetrahydropteroyltri-L-glutamate + L-Homocysteine <=> Tetrahydropteroyltri-L-glutamate + L-Methionine (R04405, EC 2.1.1.14). Catalysed by 5-methyltetrahydropteroyltriglutamate--homocysteine methyltransferase: BWP33_10975.

Cysteine biosynthesis, methionine => cysteine (module M00609, partly present):
Step 1: L-Methionine => S-Adenosyl-L-methionine. Orthophosphate + Diphosphate + S-Adenosyl-L-methionine <=> ATP + L-Methionine + H2O (R00177, EC 2.5.1.6). Catalysed by S-adenosylmethionine synthetase: BWP33_06235.
Step 2: S-Adenosyl-L-methionine => S-Adenosyl-L-homocysteine. Reaction R10404. No gene is listed for this step.
Step 3: S-Adenosyl-L-homocysteine => S-Ribosyl-L-homocysteine. S-Adenosyl-L-homocysteine + H2O <=> S-Ribosyl-L-homocysteine + Adenine (R00194, EC 3.2.2.9). Catalysed by adenosylhomocysteine nucleosidase: BWP33_07835.
Step 4: S-Ribosyl-L-homocysteine => L-Homocysteine. S-Ribosyl-L-homocysteine <=> (S)-4,5-Dihydroxypentane-2,3-dione + L-Homocysteine (R01291, EC 4.4.1.21). Catalysed by S-ribosylhomocysteine lyase: BWP33_07840.
Step 5: L-Homocysteine => L-Cystathionine. Reaction R10305. No gene is listed for this step.
Step 6: L-Cystathionine <=> L-Cysteine. Reaction R01001. No gene is listed for this step.

Further reactions:
- S-Adenosylmethioninamine => 5'-Methylthioadenosine. S-Adenosylmethioninamine + Putrescine <=> 5'-Methylthioadenosine + Spermidine (R01920, EC 2.5.1.16). Catalysed by spermidine synthase: BWP33_02480.
- 5'-Methylthioadenosine => 5-Methylthio-D-ribose. 5'-Methylthioadenosine + H2O <=> Adenine + 5-Methylthio-D-ribose (R01401, EC 3.2.2.9). Catalysed by adenosylhomocysteine nucleosidase: BWP33_07835.
- 5'-Methylthioadenosine => S-Methyl-5-thio-D-ribose 1-phosphate. 5'-Methylthioadenosine + Orthophosphate <=> Adenine + S-Methyl-5-thio-D-ribose 1-phosphate (R01402, EC 2.4.2.28). Catalysed by purine-nucleoside/S-methyl-5'-thioadenosine phosphorylase / adenosine deaminase: BWP33_09690.
- 4-Methylthio-2-oxobutanoic acid => L-Methionine. 4-Methylthio-2-oxobutanoic acid + L-Glutamate <=> L-Methionine + 2-Oxoglutarate (R07396, EC 2.6.1.57). Catalysed by aromatic-amino-acid transaminase: BWP33_10255.
- S-Adenosyl-L-methionine => S-Adenosyl-L-homocysteine. S-Adenosyl-L-methionine + DNA cytosine <=> S-Adenosyl-L-homocysteine + 5-Methylcytosine in DNA (R04858, EC 2.1.1.37). Catalysed by DNA (cytosine-5)-methyltransferase 1: BWP33_00330, BWP33_06580, BWP33_10945, BWP33_02045.
- L-Homoserine => O-Acetyl-L-homoserine. Acetyl-CoA + L-Homoserine <=> CoA + O-Acetyl-L-homoserine (R01776, EC 2.3.1.31). Catalysed by homoserine O-acetyltransferase/O-succinyltransferase: BWP33_09215.
- 2-Oxobutanoate <=> (S)-2-Aminobutanoate. (S)-2-Aminobutanoate + 2-Oxoglutarate <=> 2-Oxobutanoate + L-Glutamate (R10991, EC 2.6.1.42). Catalysed by branched-chain amino acid aminotransferase: BWP33_09315.
- (S)-2-Aminobutanoate => gamma-L-Glutamyl-L-2-aminobutyrate. ATP + L-Glutamate + (S)-2-Aminobutanoate <=> ADP + Orthophosphate + gamma-L-Glutamyl-L-2-aminobutyrate (R10993, EC 6.3.2.2). Catalysed by glutamate---cysteine ligase: BWP33_01740.
- gamma-L-Glutamyl-L-2-aminobutyrate => Ophthalmate. ATP + gamma-L-Glutamyl-L-2-aminobutyrate + Glycine <=> ADP + Orthophosphate + Ophthalmate (R10994, EC 6.3.2.3). Catalysed by glutathione synthase: BWP33_05305.
- O-Succinyl-L-homoserine => L-Homocysteine. O-Succinyl-L-homoserine + Hydrogen sulfide <=> L-Homocysteine + Succinate (R01288, EC 2.5.1.-). Catalysed by O-succinylhomoserine sulfhydrylase: BWP33_09285.
- L-Cysteine <=> Pyruvate. L-Cysteine + H2O <=> Hydrogen sulfide + Pyruvate + Ammonia (R00782, EC 4.4.1.13). Catalysed by cysteine-S-conjugate beta-lyase: BWP33_10625.
- 3-Sulfino-L-alanine => 3-Sulfinylpyruvate. 3-Sulfino-L-alanine + 2-Oxoglutarate <=> 3-Sulfinylpyruvate + L-Glutamate (R02619, EC 2.6.1.1). Catalysed by aspartate aminotransferase: BWP33_06075.
- Mercaptopyruvate => 3-Mercaptolactate. 3-Mercaptolactate + NAD+ <=> Mercaptopyruvate + NADH + H+ (R03104, EC 1.1.1.27). Catalysed by L-lactate dehydrogenase: BWP33_03510.
- L-Cysteine <=> Mercaptopyruvate. L-Cysteine + 2-Oxoglutarate <=> Mercaptopyruvate + Glutamate (R00896, EC 2.6.1.1). Catalysed by aspartate aminotransferase: BWP33_06075.
- L-Cysteate <=> 3-Sulfopyruvate. L-Cysteate + 2-Oxoglutarate <=> 3-Sulfopyruvate + L-Glutamate (R02433, EC 2.6.1.1). Catalysed by aspartate aminotransferase: BWP33_06075.
- L-Cystine => Thiocysteine. L-Cystine + H2O <=> Pyruvate + Ammonia + Thiocysteine (R02408, EC 4.4.1.13). Catalysed by cysteine-S-conjugate beta-lyase: BWP33_10625.
- O-Phospho-L-serine <=> 3-Phosphonooxypyruvate. O-Phospho-L-serine + 2-Oxoglutarate <=> 3-Phosphonooxypyruvate + L-Glutamate (R04173, EC 2.6.1.52). Catalysed by phosphoserine aminotransferase: BWP33_02090.
- O-Phospho-L-serine => L-Cysteine. O-Phospho-L-serine + Hydrogen sulfide <=> L-Cysteine + Orthophosphate (R07274, EC 2.5.1.47). Catalysed by cysteine synthase: BWP33_10145.
- L-Methionine S-oxide => L-Methionine. L-Methionine + Thioredoxin disulfide + H2O <=> L-Methionine S-oxide + Thioredoxin (R02025, EC 1.8.4.14). Catalysed by L-methionine (R)-S-oxide reductase: BWP33_10070.
- (2R)-3-Sulfolactate <=> 3-Sulfopyruvate. (2R)-3-Sulfolactate + NAD+ <=> 3-Sulfopyruvate + NADH + H+ (R07136, EC 1.1.1.37). Catalysed by malate dehydrogenase: BWP33_10380.

Compounds on the reference map, across all species:
S-Adenosyl-L-methionine; S-Adenosyl-L-homocysteine; Pyruvate; L-Alanine; L-Aspartate; Glutathione; Sulfate; L-Serine; L-Methionine; Sulfite; L-Cysteine; 2-Oxobutanoate; L-Homocysteine; 5'-Methylthioadenosine; 3-Phospho-D-glycerate; L-Homoserine; Hydrogen sulfide; Methanethiol; L-Aspartate 4-semialdehyde; L-Cystine; L-Cysteate; 3-Sulfino-L-alanine; D-Cysteine; Mercaptopyruvate; O-Acetyl-L-serine; O-Phospho-L-serine; O-Acetyl-L-homoserine; O-Phospho-L-homoserine; O-Succinyl-L-homoserine; S-Adenosylmethioninamine; 4-Methylthio-2-oxobutanoic acid; 1-Aminocyclopropane-1-carboxylate; L-Homocystine; Thiocysteine; Dehydroalanine; L-Cystathionine; (S)-2-Aminobutanoate; L-Methionine S-oxide; 4-Phospho-L-aspartate; 5-Methylthio-D-ribose; N-Formylmethionine; 3-Phosphonooxypyruvate; S-Inosyl-L-homocysteine; S-Ribosyl-L-homocysteine; S-Methyl-5-thio-D-ribose 1-phosphate; S-Methyl-5-thio-D-ribulose 1-phosphate; Nicotianamine; Aminoacyl-L-methionine; S-Glutathionyl-L-cysteine; 3-Sulfinylpyruvate; 3-Sulfopyruvate; 3-Mercaptolactate; S-Sulfo-L-cysteine; Ethylene; 3-(Methylthio)propanoate; Sulfur dioxide; 1-Deoxy-D-xylulose 5-phosphate; HSO3-; (S)-3-Sulfolactate; (2R)-3-Sulfolactate; 1,2-Dihydroxy-5-(methylthio)pent-1-en-3-one; 2,3-Diketo-5-methylthiopentyl-1-phosphate; 2-Hydroxy-3-keto-5-methylthiopentenyl-1-phosphate; N-Acyl-L-homoserine lactone; 5'-S-Methyl-5'-thioinosine; gamma-L-Glutamyl-L-2-aminobutyrate; Ophthalmate; S-Methyl-1-thio-D-xylulose 5-phosphate

Modules complete in this genome:
- Cysteine biosynthesis, serine => cysteine (M00021)

Related pathways:
- Glycolysis / Gluconeogenesis; Alanine, aspartate and glutamate metabolism; Glycine, serine and threonine metabolism; Valine, leucine and isoleucine biosynthesis; Taurine and hypotaurine metabolism; Glutathione metabolism; Pyruvate metabolism; Propanoate metabolism; Pantothenate and CoA biosynthesis; Terpenoid backbone biosynthesis; Sulfur metabolism
